Organism: Anabaena cylindrica PCC 7122. Proteins placed by automatic annotation (unreviewed entries).

Sub-pathway: cob(II)yrinate a,c-diamide from sirohydrochlorin (anaerobic route)
Step 6 of 10: cobalt-precorrin-5B (C(1))-methyltransferase (EC 2.1.1.195). Genes: cbiD (Anacy_4120, K9ZJR9)
  Co-precorrin-5B + S-adenosyl-L-methionine = Co-precorrin-6A + S-adenosyl-L-homocysteine [RHEA:26285]
Step 10 of 10: cobyrinate a,c-diamide synthase (glutamine-hydrolyzing) (EC 6.3.5.11). Genes: cbiA (Anacy_1026, K9ZD01)
  cob(II)yrinate + 2 L-glutamine + 2 ATP + 2 H2O = cob(II)yrinate a,c diamide + 2 L-glutamate + 2 ADP + 2 phosphate + 2 H(+) [RHEA:26289]

Sub-pathway: adenosylcobalamin from cob(II)yrinate a,c-diamide
Step 5 of 7: adenosylcobinamide-phosphate guanylyltransferase (EC 2.7.7.62); adenosylcobinamide kinase (EC 2.7.1.156). Genes: Anacy_4996 (K9ZMB4)
  adenosylcob(III)inamide phosphate + GTP + H(+) = adenosylcob(III)inamide-GDP + diphosphate [RHEA:22712]
  adenosylcob(III)inamide + GTP = adenosylcob(III)inamide phosphate + GDP + H(+) [RHEA:15765]
  adenosylcob(III)inamide + ATP = adenosylcob(III)inamide phosphate + ADP + H(+) [RHEA:15769]
Step 7 of 7: adenosylcobinamide-GDP ribazoletransferase (EC 2.7.8.26). Genes: cobS (Anacy_4311, K9ZLK9)
  alpha-ribazole + adenosylcob(III)inamide-GDP = adenosylcob(III)alamin + GMP + H(+) [RHEA:16049]
  alpha-ribazole 5'-phosphate + adenosylcob(III)inamide-GDP = adenosylcob(III)alamin 5'-phosphate + GMP + H(+) [RHEA:23560]

Not placed at a step:
Member: threonine-phosphate decarboxylase (EC 4.1.1.81). Genes: Anacy_2053 (K9ZE95)
  O-phospho-L-threonine + H(+) = (R)-1-aminopropan-2-yl phosphate + CO2 [RHEA:11492]
Member: tRNA (guanine(46)-N(7))-methyltransferase (EC 2.1.1.33). Genes: Anacy_2653 (K9ZHN7)
  guanosine(46) in tRNA + S-adenosyl-L-methionine = N(7)-methylguanosine(46) in tRNA + S-adenosyl-L-homocysteine [RHEA:42708]
Other members. Genes: Anacy_0609 (K9ZC94), Anacy_1559 (K9ZEA2), cobQ (Anacy_2341, K9ZGX1), cobD (Anacy_3559, K9ZJK2), Anacy_5144 (K9ZML3), Anacy_5142 (K9ZMP6), Anacy_5259 (K9ZN03), Anacy_4770 (K9ZP61), Anacy_5143 (K9ZPJ4), Anacy_5827 (K9ZRE9)

Pathway: adenosylcobalamin biosynthesis (cofactor biosynthesis) in Anabaena cylindrica PCC 7122.
